EMBL GEMs Acinetobacter indicus CIP 110367: Pyruvate metabolism
Organism: Acinetobacter indicus CIP 110367
10 reactions and 11 genes.
The model file names no subsystems; reactions are grouped by the subsystem or pathway that their identifiers have in BiGG, VMH, KEGG or MetaCyc, so a group may be only a fragment of its pathway.

- Acetate + ATP <-> Acetyl phosphate + ADP in the cytosol. Acetate kinase (EC 2.7.2.15), encoded by WP_016658338.1 or WP_016658570.1.
- Acetyl-CoA + Phosphate <-> Acetyl phosphate + CoA in the cytosol. Phosphotransacetylase (EC 2.3.1.8), encoded by WP_016658569.1.
- Acetate + ATP + CoA -> Acetyl-CoA + AMP + Diphosphate in the cytosol. Acetyl-CoA synthetase (EC 6.2.1.1), encoded by WP_016658754.1.
- Acetaldehyde + CoA + NAD+ <-> Acetyl-CoA + H+ + NADH in the cytosol. Acetaldehyde dehydrogenase (acetylating) (EC 1.2.1.10), encoded by GA693_RS14325 [WP_005181969_1].
- Acetate + Succinyl-CoA <-> Acetyl-CoA + Succinate in the cytosol. Succinyl-CoA:acetate CoA transferase (EC 2.8.3.18), encoded by GA693_RS10850 [WP_005180567_1].
- Acetol + H+ + NADPH -> (S)-Propane-1,2-diol + NADP+ in the cytosol. Aldose reductase (acetol), no gene assigned.
- Reduced glutathione + D-Lactaldehyde + NAD+ <-> H+ + (R)-S-Lactoylglutathione + NADH in the cytosol. D-Lactaldehyde NAD+ oxidoreductase (glutathione-formylating), encoded by WP_016658079.1.
- D-Lactate + NAD+ <-> H+ + NADH + Pyruvate in the cytosol. D-lactate dehydrogenase (EC 1.1.1.28), encoded by WP_016659248.1.
- Acetaldehyde + H+ + NADH -> Ethanol + NAD+ in the cytosol. Alcohol dehydrogenase  reverse rxn  acetaldehyde   ethanol (EC 1.1.1.71), encoded by WP_016659898.1.
- Ethanol + NAD+ <-> Acetaldehyde + H+ + NADH in the cytosol. Alcohol dehydrogenase (ethanol) (EC 1.1.1.71), encoded by WP_016658079.1 or WP_016658244.1 or WP_016659059.1 or WP_016659898.1.